Methionine biosynthesis II

Organism: Brassica napus
Source: Plant Reactome R-BNA-1119400; GO: L-methionine biosynthetic process (GO:0071265)

Inferred computationally, by protein orthology, from the curated rice pathway; names of forms and residue numbers follow that pathway's proteins.

Parent pathway: Amino acid biosynthesis

Steps, following the curated links (steps without a link are placed after those that make their inputs):

1. cystathionine beta-lyase
Inputs: H2O + CYSTA
Outputs: L-homocysteine + NH3 + PYR
Location: plastid stroma
Catalysed by: aminotransferase (LOC_OS11G35040.1) [cytosol]
Where:
  CYSTA = cystathionine
  PYR = pyruvate
  aminotransferase (LOC_OS11G35040.1) = any of Homologues of aminotransferase / tyrosine transaminase, Homologues of cystathionine gamma-synthase (LOC_OS06G07860.1)
  Homologues of aminotransferase / tyrosine transaminase = any of GSBRNA2T00014747001, LOC106363727, GSBRNA2T00065819001, LOC106444515, LOC106373574, LOC106384874, LOC106413506, LOC106407706, LOC106346576, GSBRNA2T00127285001, LOC106438398, GSBRNA2T00115942001, LOC106357545, LOC106390270, GSBRNA2T00058085001, LOC106440999, GSBRNA2T00092156001, LOC106388375, LOC106434684, GSBRNA2T00057289001, LOC106447113, LOC106381241, GSBRNA2T00145493001, LOC106374529, LOC106443733, GSBRNA2T00048881001, GSBRNA2T00126708001, LOC111207431, LOC111197947, GSBRNA2T00154706001, LOC106380686, LOC106441358
  Homologues of cystathionine gamma-synthase (LOC_OS06G07860.1) = any of GSBRNA2T00097067001, LOC106445215, LOC106399301, LOC106411702, LOC106368024
Next: step 2, step 3

2. 5-methyltetrahydropteroyltriglutamate--homocysteine S-methyltransferase
Inputs: LHCYS + 5-methyltetrahydropteroyltri-L-glutamate
Outputs: L-Met + tetrahydropteroyltri-L-glutamate
Location: cytosol
Catalysed by: Homologues of 5-methyltetrahydropteroyltriglutamate--homocysteine methyltransferase (LOC_OS12G42876.1), 5-methyltetrahydropteroyltriglutamate-homocysteine S-methyltransferase activity (EC 2.1.1.14)
Where:
  LHCYS = L-homocysteine
  5-methyltetrahydropteroyltri-L-glutamate = 5-methyltetrahydropteroyltri-L-glutamic acid
  L-Met = L-methionine zwitterion
  tetrahydropteroyltri-L-glutamate = tetrahydropteroyltri-L-glutamic acid
  Homologues of 5-methyltetrahydropteroyltriglutamate--homocysteine methyltransferase (LOC_OS12G42876.1) = any of GSBRNA2T00140666001, GSBRNA2T00153714001, GSBRNA2T00114810001, LOC106426141, GSBRNA2T00154181001, LOC106433609, GSBRNA2T00094390001, GSBRNA2T00111978001, GSBRNA2T00148905001, LOC106432502, GSBRNA2T00065915001, GSBRNA2T00097221001, GSBRNA2T00140873001
Follows, from another pathway: Adenosylhomocysteinase (in S-adenosyl-L-methionine cycle)
Leads on, in another pathway, to: Methionine adenosyltransferase (in Methionine salvage pathway)

3. S-methyl-L-methionine+L-homocysteine->L-methionine
Inputs: LHCYS + SMM
Outputs: L-Met
Location: cytosol
Catalysed by: homocysteine S-methyltransferase, S-adenosylmethionine-homocysteine S-methyltransferase activity (EC 2.1.1.10)
Where:
  SMM = S-methyl-L-methionine zwitterion
  homocysteine S-methyltransferase = any of Homologues of homocysteine S-methyltransferase protein (LOC_OS03G12110.1), Homologues of homocysteine S-methyltransferase protein (LOC_OS12G41390.1)
  Homologues of homocysteine S-methyltransferase protein (LOC_OS03G12110.1) = any of GSBRNA2T00078007001, GSBRNA2T00139222001
  Homologues of homocysteine S-methyltransferase protein (LOC_OS12G41390.1) = any of LOC106396739, GSBRNA2T00048428001, LOC106399494, LOC106444935, LOC125578518
Follows, from another pathway: Methionine S-methyltransferase (in S-methylmethionine cycle)
Leads on, in another pathway, to: Methionine S-methyltransferase (in S-methylmethionine cycle)

4. homoserine kinase
Inputs: homoserine + ATP
Outputs: O-phospho-L-homoserine + ADP
Location: plastid stroma
Catalysed by: Homologues of GHMP kinases ATP-binding protein (LOC_OS02G58510.1) [cytosol], homoserine kinase activity (EC 2.7.1.39)
Where:
  homoserine = L-homoserine
  Homologues of GHMP kinases ATP-binding protein (LOC_OS02G58510.1) = any of GSBRNA2T00054414001, GSBRNA2T00035737001, GSBRNA2T00147400001, GSBRNA2T00007374001, LOC106382058, LOC106358828
Follows, from another pathway: homoserine dehydrogenase (in Homoserine biosynthesis)
Leads on, in another pathway, to: threonine synthase (in Threonine biosynthesis from homoserine)

5. homocysteine S-methyltransferase
Inputs: LHCYS + AdoMet
Outputs: AdoHcy + L-Met
Location: cytosol
Catalysed by: homocysteine S-methyltransferase
Where:
  AdoMet = S-adenosyl-L-methionine zwitterion
  AdoHcy = S-adenosyl-L-homocysteine zwitterion

Participating genes (63): GSBRNA2T00007374001, GSBRNA2T00014747001, GSBRNA2T00035737001, GSBRNA2T00048428001, GSBRNA2T00048881001, GSBRNA2T00054414001, GSBRNA2T00057289001, GSBRNA2T00058085001, GSBRNA2T00065819001, GSBRNA2T00065915001, GSBRNA2T00078007001, GSBRNA2T00092156001, GSBRNA2T00094390001, GSBRNA2T00097067001, GSBRNA2T00097221001, GSBRNA2T00111978001, GSBRNA2T00114810001, GSBRNA2T00115942001, GSBRNA2T00126708001, GSBRNA2T00127285001, GSBRNA2T00139222001, GSBRNA2T00140666001, GSBRNA2T00140873001, GSBRNA2T00145493001, GSBRNA2T00147400001, GSBRNA2T00148905001, GSBRNA2T00153714001, GSBRNA2T00154181001, GSBRNA2T00154706001, LOC106346576, LOC106357545, LOC106358828, LOC106363727, LOC106368024, LOC106373574, LOC106374529, LOC106380686, LOC106381241, LOC106382058, LOC106384874, LOC106388375, LOC106390270, LOC106396739, LOC106399301, LOC106399494, LOC106407706, LOC106411702, LOC106413506, LOC106426141, LOC106432502, LOC106433609, LOC106434684, LOC106438398, LOC106440999, LOC106441358, LOC106443733, LOC106444515, LOC106444935, LOC106445215, LOC106447113, LOC111197947, LOC111207431, LOC125578518